Organism: Desulfotignum phosphitoxidans DSM 13687. Proteins placed by automatic annotation (unreviewed entries).

Sub-pathway: L-cysteine from L-serine
Step 2 of 2: cysteine synthase (EC 2.5.1.47). Genes: cysS (Dpo_2c01010, S0FZ56)
  O-acetyl-L-serine + hydrogen sulfide = L-cysteine + acetate [RHEA:14829]

Pathway: L-cysteine biosynthesis (amino-acid biosynthesis) in Desulfotignum phosphitoxidans DSM 13687.
